# Photosynthesis > photorespiration > glycerate kinase

Organism: Elaeis guineensis
Source: MapMan bin assignment (PLAZA 5.0)

Genes assigned to this bin (2):
- p5.00_sc00105_p0031
- p5.00_sc00105_p0032

Identifier: 1.3.7
Parent bin: Photosynthesis > photorespiration
